Organism: Medicago truncatula
Source: MapMan bin assignment (PLAZA 5.0)

Genes assigned to this bin (5):
Medtr2g090365, Medtr5g097190, Medtr3g117270, Medtr3g117280, Medtr2g078310

MapMan bin: Chromatin organisation > post-translational histone modification > PRC1 bifunctional histone ubiquitination and methylation reader complex > associated factors > methylation reader (SHL/EBS)
Identifier: 12.3.6.2.1
Parent bin: Chromatin organisation > post-translational histone modification > PRC1 bifunctional histone ubiquitination and methylation reader complex > associated factors
